A KEGG organism pathway
Organism: Gloeothece citriformis (Prokaryotes > Bacteria > Cyanobacteriota > Gloeothece)
Derived from the reference map by orthology, which does not show that the pathway is active here.

Genes:
- PCC7424_5144: conserved hypothetical protein [K03666]
- PCC7424_4552: anthranilate synthase component I [K01657; EC 4.1.3.27]
- PCC7424_2711: glutamine amidotransferase of anthranilate synthase [K01658; EC 4.1.3.27]
- PCC7424_4779: glycosyl transferase family 28 [K18101; EC 2.4.1.-]
- PCC7424_4464: phospho-2-dehydro-3-deoxyheptonate aldolase [K01626; EC 2.5.1.54]
- PCC7424_0708: phenazine biosynthesis protein PhzF family [K06998; EC 5.3.3.17]
- PCC7424_2014: periplasmic polyamine-binding protein [K02055]
- PCC7424_0439: AMP-dependent synthetase and ligase [K01897; EC 6.2.1.3]
- PCC7424_2573: cyclic nucleotide-binding protein [K10914]
- PCC7424_2678: transcriptional regulator, Crp/Fnr family [K10914]
- PCC7424_4798: cyclic nucleotide-binding protein [K10914]
- PCC7424_0498: riboflavin biosynthesis protein RibD [K11752; EC 3.5.4.26, 1.1.1.193]
- PCC7424_0337: extracellular solute-binding protein family 5 [K02035]
- PCC7424_1649: extracellular solute-binding protein family 5 [K02035]
- PCC7424_2612: binding-protein-dependent transport systems inner membrane component [K02033]
- PCC7424_3115: binding-protein-dependent transport systems inner membrane component [K02033]
- PCC7424_3269: binding-protein-dependent transport systems inner membrane component [K02034]
- PCC7424_4173: binding-protein-dependent transport systems inner membrane component [K02034]
- PCC7424_4446: ABC transporter related [K02031]
- PCC7424_0894: 60 kDa inner membrane insertion protein [K03217]
- PCC7424_0119: peptidase S8 and S53 subtilisin kexin sedolisin [K14645; EC 3.4.21.-]
- PCC7424_1022: preprotein translocase, SecE subunit [K03073]
- PCC7424_2211: preprotein translocase, SecG subunit [K03075]
- PCC7424_3721: preprotein translocase, SecY subunit [K03076]
- PCC7424_0032: preprotein translocase, SecA subunit [K03070; EC 7.4.2.8]
- PCC7424_5042: signal recognition particle-docking protein FtsY [K03110]
- PCC7424_4178: signal recognition particle protein [K03106; EC 3.6.5.4]

Name of this pathway: Quorum sensing - Gloeothece citriformis
KEGG pathway cyc02024
Class: Cellular Processes > Cellular community - prokaryotes
